EMBL GEMs Filimonas lacunae DSM 21054: Cysteine Metabolism
Organism: Filimonas lacunae DSM 21054
13 reactions and 17 genes.
The model file names no subsystems; reactions are grouped by the subsystem or pathway that their identifiers have in BiGG, VMH, KEGG or MetaCyc, so a group may be only a fragment of its pathway.

reaction | equation | compartment | EC | gene rule | PMID
AMPTASECG: Alanyl aminopeptidase (cys-gly) | Cys-Gly + H2O → L-Cysteine + Glycine | cytosol | 3.4.13.18 | WP_076375241.1 or WP_076382203.1 | -
AHSERL4: Cysteine synthase  Thiosulfate | O-Acetyl-L-serine + Reduced thioredoxin + Thiosulfate ⇌ Acetate + L-Cysteine + H+ + Sulfite + Oxidized thioredoxin | cytosol | 2.5.1.47, 2.5.1.49, 4.2.99.8 | WP_076374909.1 | -
CYSDS: Cysteine Desulfhydrase | L-Cysteine + H2O → Hydrogen sulfide + Ammonium + Pyruvate | cytosol | 4.4.1.8 | WP_076374869.1 or WP_076374917.1 | -
CYSS: Cysteine synthase | O-Acetyl-L-serine + Hydrogen sulfide → Acetate + L-Cysteine + H+ | cytosol | 2.5.1.65 | WP_076374909.1 or WP_076378888.1 or WP_076381546.1 or WP_076382763.1 | -
CYSDSF: Cysteine desulfurase | L-Cysteine → L-Alanine + Sulfur | cytosol | - | WP_076375241.1 | -
CYSTA: Cysteine transaminase | 2-Oxoglutarate + L-Cysteine ⇌ L-Glutamate + Mercaptopyruvate | cytosol | 2.6.1.3 | WP_076382506.1 | -
CYSS_2: Cysteine synthase | O-Acetyl-L-serine + Hydrogen sulfide → Acetate + L-Cysteine | cytosol | 2.5.1.47, 2.5.1.65 | WP_076374909.1 | -
SADT2: Sulfate adenyltransferase | ATP + GTP + H2O + Sulfate → Adenosine 5'-phosphosulfate + GDP + Phosphate + Diphosphate | cytosol | 2.7.7.4 | WP_076381965.1 or (WP_076374913.1 and WP_076374915.1) | -
ADSK: Adenylyl-sulfate kinase | Adenosine 5'-phosphosulfate + ATP → ADP + H+ + 3'-Phosphoadenylyl sulfate | cytosol | 2.7.1.25 | WP_076375455.1 or WP_076379386.1 or (WP_076374913.1 and WP_076374915.1) | -
PAPSR: Phosphoadenylyl-sulfate reductase (thioredoxin) | 3'-Phosphoadenylyl sulfate + Reduced thioredoxin → 2 H+ + Adenosine 3',5'-bisphosphate + Sulfite + Oxidized thioredoxin | cytosol | 1.8.4.8 | WP_076381378.1 | -
BPNT: 3',5'-bisphosphate nucleotidase | H2O + Adenosine 3',5'-bisphosphate → AMP + Phosphate | cytosol | 3.1.3.7 | WP_076383007.1 | -
SERAT: Serine O-acetyltransferase | Acetyl-CoA + L-Serine ⇌ O-Acetyl-L-serine + Coenzyme A | cytosol | 2.3.1.30 | WP_084205974.1 | -
SLCYSS: O-acetyl-L-serine sulfhydrylase | O-Acetyl-L-serine + Thiosulfate → Acetate + S-Sulfo-L-cysteine | cytosol | 2.5.1.47 | WP_076374909.1 or WP_076378888.1 | -

Genes: WP_076375455.1, WP_076379386.1, WP_076374913.1, WP_076374915.1, WP_076374909.1, WP_076375241.1, WP_076382203.1, WP_076383007.1, WP_076374869.1, WP_076374917.1, WP_076378888.1, WP_076381546.1, WP_076382763.1, WP_076382506.1, WP_076381378.1, WP_076381965.1, WP_084205974.1